L-proline degradation into L-glutamate in Marinobacter antarcticus

Class: Amino-acid degradation. Proteins placed by automatic annotation (unreviewed entries).

Sub-pathway: L-glutamate from L-proline
Step 2 of 2: L-glutamate gamma-semialdehyde dehydrogenase (EC 1.2.1.88); proline dehydrogenase (EC 1.5.5.2). Genes: SAMN05216369_1477 (A0A1M6RFK9)
  L-glutamate 5-semialdehyde + NAD(+) + H2O = L-glutamate + NADH + 2 H(+) [RHEA:30235]
  L-proline + a quinone = (S)-1-pyrroline-5-carboxylate + a quinol + H(+) [RHEA:23784]
